Pathway: Purine metabolism - Paralcaligenes sp. KSB-10
KEGG pathway park00230
Organism: Paralcaligenes sp. KSB-10 (Prokaryotes > Bacteria > Betaproteobacteria > Paralcaligenes)
Projected from a reference pathway through KEGG orthologs, so not all of it need apply to this organism.
Class: Metabolism > Nucleotide metabolism

De novo purine biosynthesis, PRPP + glutamine => IMP (module M00048, complete in this genome)
(1) 5-Phospho-alpha-D-ribose 1-diphosphate + L-Glutamine => 5-Phosphoribosylamine. 5-Phosphoribosylamine + Diphosphate + L-Glutamate <=> L-Glutamine + 5-Phospho-alpha-D-ribose 1-diphosphate + H2O (R01072, EC 2.4.2.14). Catalysed by amidophosphoribosyltransferase: purF (LSG25_03055).
(2) 5-Phosphoribosylamine => 5'-Phosphoribosylglycinamide. ATP + 5-Phosphoribosylamine + Glycine <=> ADP + Orthophosphate + 5'-Phosphoribosylglycinamide (R04144, EC 6.3.4.13). Catalysed by phosphoribosylamine---glycine ligase: purD (LSG25_00080).
(3) 5'-Phosphoribosylglycinamide => 5'-Phosphoribosyl-N-formylglycinamide. 10-Formyltetrahydrofolate + 5'-Phosphoribosylglycinamide <=> Tetrahydrofolate + 5'-Phosphoribosyl-N-formylglycinamide (R04325, EC 2.1.2.2). Catalysed by phosphoribosylglycinamide formyltransferase 1: purN (LSG25_00950). Alternatively: Formate + ATP + 5'-Phosphoribosylglycinamide <=> ADP + Orthophosphate + 5'-Phosphoribosyl-N-formylglycinamide (R06974, EC 6.3.1.21). Catalysed by phosphoribosylglycinamide formyltransferase 2: purT (LSG25_10645).
(4) 5'-Phosphoribosyl-N-formylglycinamide => 2-(Formamido)-N1-(5'-phosphoribosyl)acetamidine. ATP + 5'-Phosphoribosyl-N-formylglycinamide + L-Glutamine + H2O <=> ADP + Orthophosphate + 2-(Formamido)-N1-(5'-phosphoribosyl)acetamidine + L-Glutamate (R04463, EC 6.3.5.3). Catalysed by phosphoribosylformylglycinamidine synthase: purL (LSG25_01425).
(5) 2-(Formamido)-N1-(5'-phosphoribosyl)acetamidine => Aminoimidazole ribotide. ATP + 2-(Formamido)-N1-(5'-phosphoribosyl)acetamidine <=> ADP + Orthophosphate + Aminoimidazole ribotide (R04208, EC 6.3.3.1). Catalysed by phosphoribosylformylglycinamidine cyclo-ligase: purM (LSG25_07835).
(6) Aminoimidazole ribotide => 5-Carboxyamino-1-(5-phospho-D-ribosyl)imidazole. ATP + Aminoimidazole ribotide + HCO3- <=> ADP + Orthophosphate + 5-Carboxyamino-1-(5-phospho-D-ribosyl)imidazole (R07404, EC 6.3.4.18). Catalysed by 5-(carboxyamino)imidazole ribonucleotide synthase: LSG25_10670.
(7) 5-Carboxyamino-1-(5-phospho-D-ribosyl)imidazole <=> 1-(5-Phospho-D-ribosyl)-5-amino-4-imidazolecarboxylate (R07405, EC 5.4.99.18). Catalysed by 5-(carboxyamino)imidazole ribonucleotide mutase: purE (LSG25_10675).
(8) 1-(5-Phospho-D-ribosyl)-5-amino-4-imidazolecarboxylate <=> 1-(5'-Phosphoribosyl)-5-amino-4-(N-succinocarboxamide)-imidazole. ATP + 1-(5-Phospho-D-ribosyl)-5-amino-4-imidazolecarboxylate + L-Aspartate <=> ADP + Orthophosphate + 1-(5'-Phosphoribosyl)-5-amino-4-(N-succinocarboxamide)-imidazole (R04591, EC 6.3.2.6). Catalysed by phosphoribosylaminoimidazole-succinocarboxamide synthase: LSG25_10680.
(9) 1-(5'-Phosphoribosyl)-5-amino-4-(N-succinocarboxamide)-imidazole <=> 1-(5'-Phosphoribosyl)-5-amino-4-imidazolecarboxamide. 1-(5'-Phosphoribosyl)-5-amino-4-(N-succinocarboxamide)-imidazole <=> Fumarate + 1-(5'-Phosphoribosyl)-5-amino-4-imidazolecarboxamide (R04559, EC 4.3.2.2). Catalysed by adenylosuccinate lyase: purB (LSG25_00235).
(10) 1-(5'-Phosphoribosyl)-5-amino-4-imidazolecarboxamide => 1-(5'-Phosphoribosyl)-5-formamido-4-imidazolecarboxamide. 10-Formyltetrahydrofolate + 1-(5'-Phosphoribosyl)-5-amino-4-imidazolecarboxamide <=> Tetrahydrofolate + 1-(5'-Phosphoribosyl)-5-formamido-4-imidazolecarboxamide (R04560, EC 2.1.2.3). Catalysed by phosphoribosylaminoimidazolecarboxamide formyltransferase / IMP cyclohydrolase: purH (LSG25_10410).
(11) 1-(5'-Phosphoribosyl)-5-formamido-4-imidazolecarboxamide <=> IMP. IMP + H2O <=> 1-(5'-Phosphoribosyl)-5-formamido-4-imidazolecarboxamide (R01127, EC 3.5.4.10). Catalysed by phosphoribosylaminoimidazolecarboxamide formyltransferase / IMP cyclohydrolase: purH.

Purine degradation, xanthine => urea (module M00546, complete in this genome)
(1) Xanthine => Urate. Xanthine + NAD+ + H2O <=> Urate + NADH + H+ (R02103, EC 1.17.1.4). Catalysed by xanthine dehydrogenase small subunit: xdhA (LSG25_15485); xanthine dehydrogenase large subunit: xdhB (LSG25_15480).
(2) Urate => 5-Hydroxyisourate. Urate + NADH + H+ + Oxygen <=> 5-Hydroxyisourate + NAD+ + H2O (R09514, EC 1.14.13.113). Catalysed by FAD-dependent urate hydroxylase: LSG25_12890.
(3) 5-Hydroxyisourate => 5-Hydroxy-2-oxo-4-ureido-2,5-dihydro-1H-imidazole-5-carboxylate. 5-Hydroxyisourate + H2O <=> 5-Hydroxy-2-oxo-4-ureido-2,5-dihydro-1H-imidazole-5-carboxylate (R06601, EC 3.5.2.17). Catalysed by 5-hydroxyisourate hydrolase: uraH (LSG25_15450).
(4) 5-Hydroxy-2-oxo-4-ureido-2,5-dihydro-1H-imidazole-5-carboxylate => (S)-Allantoin. 5-Hydroxy-2-oxo-4-ureido-2,5-dihydro-1H-imidazole-5-carboxylate <=> (S)-Allantoin + CO2 (R06604, EC 4.1.1.97). Catalysed by 2-oxo-4-hydroxy-4-carboxy-5-ureidoimidazoline decarboxylase: uraD (LSG25_15500).
(5) (S)-Allantoin <=> Allantoate. (S)-Allantoin + H2O <=> Allantoate (R02425, EC 3.5.2.5). Catalysed by allantoinase: puuE (LSG25_15460).
(6) Allantoate <=> Urea. Allantoate + H2O <=> (S)-Ureidoglycolate + Urea (R02422, EC 3.5.3.4). Catalysed by allantoicase: alc (LSG25_15465), alc (LSG25_04725).

Adenine ribonucleotide degradation, AMP => Urate (module M00958, complete in this genome)
(1) AMP => IMP. Reaction R00181. No gene is listed for this step.
(2) IMP => Inosine. IMP + H2O <=> Inosine + Orthophosphate (R01126, EC 3.1.3.5). Catalysed by 5'/3'-nucleotidase: surE (LSG25_03330).
(3) From the substrate of step 1: AMP => Adenosine. AMP + H2O <=> Adenosine + Orthophosphate (R00183, EC 3.1.3.5). Catalysed by 5'/3'-nucleotidase: surE.
(4) Adenosine => Inosine. Adenosine + H2O <=> Inosine + Ammonia (R01560, EC 3.5.4.4). Catalysed by purine-nucleoside/S-methyl-5'-thioadenosine phosphorylase / adenosine deaminase: pgeF (LSG25_08940).
(5) Inosine <=> Hypoxanthine. Inosine + Orthophosphate <=> Hypoxanthine + alpha-D-Ribose 1-phosphate (R01863, EC 2.4.2.1). Catalysed by purine-nucleoside/S-methyl-5'-thioadenosine phosphorylase / adenosine deaminase: pgeF.
(6) Hypoxanthine => Xanthine. Hypoxanthine + NAD+ + H2O <=> Xanthine + NADH + H+ (R01768, EC 1.17.1.4). Catalysed by xanthine dehydrogenase small subunit: xdhA; xanthine dehydrogenase large subunit: xdhB.
(7) Xanthine => Urate. Reaction R02103 (xdhA, xdhB), as in step 1 of module M00546.

Guanine ribonucleotide biosynthesis, IMP => GDP,GTP (module M00050, complete in this genome)
(1) IMP => Xanthosine 5'-phosphate. IMP + NAD+ + H2O <=> Xanthosine 5'-phosphate + NADH + H+ (R01130, EC 1.1.1.205). Catalysed by IMP dehydrogenase: guaB (LSG25_03485).
(2) Xanthosine 5'-phosphate => GMP. ATP + Xanthosine 5'-phosphate + Ammonia <=> AMP + Diphosphate + GMP (R01230, EC 6.3.5.2). Catalysed by GMP synthase (glutamine-hydrolysing): guaA (LSG25_03475). Alternatively: ATP + Xanthosine 5'-phosphate + L-Glutamine + H2O <=> AMP + Diphosphate + GMP + L-Glutamate (R01231, EC 6.3.5.2). Catalysed by GMP synthase (glutamine-hydrolysing): guaA.
(3) GMP <=> GDP. ATP + GMP <=> ADP + GDP (R00332, EC 2.7.4.8). Catalysed by guanylate kinase: gmk (LSG25_03200).
(4) GDP <=> GTP. ATP + GDP <=> ADP + GTP (R00330, EC 2.7.4.6). Catalysed by nucleoside-diphosphate kinase: ndk (LSG25_04225).

Adenine ribonucleotide biosynthesis, IMP => ADP,ATP (module M00049, complete in this genome)
(1) IMP => N6-(1,2-Dicarboxyethyl)-AMP. GTP + IMP + L-Aspartate <=> GDP + Orthophosphate + N6-(1,2-Dicarboxyethyl)-AMP (R01135, EC 6.3.4.4). Catalysed by adenylosuccinate synthase: LSG25_04155.
(2) N6-(1,2-Dicarboxyethyl)-AMP => AMP. N6-(1,2-Dicarboxyethyl)-AMP <=> Fumarate + AMP (R01083, EC 4.3.2.2). Catalysed by adenylosuccinate lyase: purB.
(3) AMP <=> ADP. ATP + AMP <=> 2 ADP (R00127, EC 2.7.4.3). Catalysed by adenylate kinase: adk (LSG25_00805).
(4) ADP <=> ATP. ATP + NDP <=> ADP + Nucleoside triphosphate (R00331, EC 2.7.4.6). Catalysed by nucleoside-diphosphate kinase: ndk.

Deoxyribonucleotide biosynthesis, ADP/GDP/CDP/UDP => dATP/dGTP/dCTP/dUTP (module M00053, complete in this genome)
(1) ADP => dADP. dADP + Thioredoxin disulfide + H2O <=> Thioredoxin + ADP (R02017, EC 1.17.4.1). Catalysed by ribonucleoside-diphosphate reductase alpha chain: LSG25_11885; ribonucleoside-diphosphate reductase beta chain: LSG25_11890.
(2) dADP <=> dATP. ATP + dADP <=> ADP + dATP (R01137, EC 2.7.4.6). Catalysed by nucleoside-diphosphate kinase: ndk.
(3) New starting compound: GDP => dGDP. dGDP + Thioredoxin disulfide + H2O <=> GDP + Thioredoxin (R02019, EC 1.17.4.1). Catalysed by ribonucleoside-diphosphate reductase alpha chain: LSG25_11885; ribonucleoside-diphosphate reductase beta chain: LSG25_11890.
(4) dGDP <=> dGTP. ATP + dGDP <=> ADP + dGTP (R01857, EC 2.7.4.6). Catalysed by nucleoside-diphosphate kinase: ndk.
(5) New starting compound: CDP => dCDP. dCDP + Thioredoxin disulfide + H2O <=> Thioredoxin + CDP (R02024, EC 1.17.4.1). Catalysed by ribonucleoside-diphosphate reductase alpha chain: LSG25_11885; ribonucleoside-diphosphate reductase beta chain: LSG25_11890.
(6) dCDP => dCTP. ATP + dCDP <=> ADP + dCTP (R02326, EC 2.7.4.6). Catalysed by nucleoside-diphosphate kinase: ndk.
(7) New starting compound: UDP => dUDP. dUDP + Thioredoxin disulfide + H2O <=> Thioredoxin + UDP (R02018, EC 1.17.4.1). Catalysed by ribonucleoside-diphosphate reductase alpha chain: LSG25_11885; ribonucleoside-diphosphate reductase beta chain: LSG25_11890.
(8) dUDP => dUTP. ATP + dUDP <=> ADP + dUTP (R02331, EC 2.7.4.6). Catalysed by nucleoside-diphosphate kinase: ndk.

Guanine ribonucleotide degradation, GMP => Urate (module M00959, complete in this genome)
(1) GMP => Guanosine. GMP + H2O <=> Guanosine + Orthophosphate (R01227, EC 3.1.3.5). Catalysed by 5'/3'-nucleotidase: surE.
(2) Guanosine <=> Guanine. Guanosine + Orthophosphate <=> Guanine + alpha-D-Ribose 1-phosphate (R02147, EC 2.4.2.1). Catalysed by purine-nucleoside/S-methyl-5'-thioadenosine phosphorylase / adenosine deaminase: pgeF.
(3) Guanine => Xanthine. Guanine + H2O <=> Xanthine + Ammonia (R01676, EC 3.5.4.3). Catalysed by guanine deaminase: LSG25_11380, guaD (LSG25_15470).
(4) Xanthine => Urate. Reaction R02103 (xdhA, xdhB), as in step 1 of module M00546.

Further reactions
  D-Ribose 5-phosphate => 5-Phospho-alpha-D-ribose 1-diphosphate. ATP + D-Ribose 5-phosphate <=> AMP + 5-Phospho-alpha-D-ribose 1-diphosphate (R01049, EC 2.7.6.1). Catalysed by ribose-phosphate pyrophosphokinase: LSG25_19395.
  1-(5'-Phosphoribosyl)-5-amino-4-imidazolecarboxamide <=> 5-Amino-4-imidazolecarboxyamide. 1-(5'-Phosphoribosyl)-5-amino-4-imidazolecarboxamide + Diphosphate <=> 5-Amino-4-imidazolecarboxyamide + 5-Phospho-alpha-D-ribose 1-diphosphate (R04378, EC 2.4.2.7). Catalysed by adenine phosphoribosyltransferase: LSG25_12285.
  AMP => Adenine. AMP + H2O <=> Adenine + D-Ribose 5-phosphate (R00182, EC 3.2.2.4). Catalysed by AMP nucleosidase: LSG25_15410.
  Adenine => Hypoxanthine. Adenine + H2O <=> Hypoxanthine + Ammonia (R01244, EC 3.5.4.2). Catalysed by adenine deaminase: LSG25_09370.
  dAMP <=> dADP. ATP + dAMP <=> ADP + dADP (R01547, EC 2.7.4.3). Catalysed by adenylate kinase: adk.
  dAMP <=> Deoxyadenosine. dAMP + H2O <=> Deoxyadenosine + Orthophosphate (R02088, EC 3.1.3.5). Catalysed by 5'/3'-nucleotidase: surE.
  AMP <=> Adenine. AMP + Diphosphate <=> Adenine + 5-Phospho-alpha-D-ribose 1-diphosphate (R00190, EC 2.4.2.7). Catalysed by adenine phosphoribosyltransferase: LSG25_12285.
  Adenosine <=> AMP. ATP + Adenosine <=> ADP + AMP (R00185, EC 2.7.1.20). Catalysed by adenosine kinase: LSG25_11910.
  Adenosine <=> Adenine. Adenosine + Orthophosphate <=> Adenine + alpha-D-Ribose 1-phosphate (R01561, EC 2.4.2.1). Catalysed by purine-nucleoside/S-methyl-5'-thioadenosine phosphorylase / adenosine deaminase: pgeF.
  Xanthosine 5'-phosphate => Xanthosine. Xanthosine 5'-phosphate + H2O <=> Xanthosine + Orthophosphate (R02719, EC 3.1.3.5). Catalysed by 5'/3'-nucleotidase: surE.
  (S)-Allantoin <=> (R)(-)-Allantoin (R03925, EC 5.1.99.3). Catalysed by allantoin racemase: LSG25_09295.
  (S)-Ureidoglycolate <=> Urea + Glyoxylate. (S)-Ureidoglycolate <=> Glyoxylate + Urea (R00776, EC 4.3.2.3). Catalysed by ureidoglycolate lyase: LSG25_04720.
  Urea => HCO3- + Ammonia. Urea + 2 H2O <=> HCO3- + 2 Ammonia (R13420, EC 3.5.1.5). Catalysed by urease subunit alpha: ureC (LSG25_16110); urease subunit beta: LSG25_16105; urease subunit gamma: LSG25_16095.
  P1,P4-Bis(5'-adenosyl)tetraphosphate => ADP. P1,P4-Bis(5'-adenosyl)tetraphosphate + H2O <=> 2 ADP (R00125, EC 3.6.1.41). Catalysed by bis(5'-nucleosyl)-tetraphosphatase (symmetrical): LSG25_11980.
  3',5'-Cyclic AMP => AMP. 3',5'-Cyclic AMP + H2O <=> AMP (R00191, EC 3.1.4.53). Catalysed by 3',5'-cyclic-AMP phosphodiesterase: LSG25_13215.
  dGTP => dGMP. dGTP + H2O <=> dGMP + Diphosphate (R01855, EC 3.6.1.-). Catalysed by XTP/dITP diphosphohydrolase: rdgB (LSG25_02090).
  dGMP <=> Deoxyguanosine. dGMP + H2O <=> Deoxyguanosine + Orthophosphate (R01968, EC 3.1.3.5). Catalysed by 5'/3'-nucleotidase: surE.
  dGMP <=> dGDP. ATP + dGMP <=> ADP + dGDP (R02090, EC 2.7.4.8). Catalysed by guanylate kinase: gmk.
  N6-Succino-2-amino-2'-deoxyadenylate => dZMP. N6-Succino-2-amino-2'-deoxyadenylate <=> dZMP + Fumarate (R12851, EC 4.3.2.2). Catalysed by adenylosuccinate lyase: purB.
  dZMP => dZDP. dZMP + ATP <=> dZDP + ADP (R12852, EC 2.7.4.8). Catalysed by guanylate kinase: gmk.
  dZDP => dZTP. dZDP + ATP <=> dZTP + ADP (R12853, EC 2.7.4.6). Catalysed by nucleoside-diphosphate kinase: ndk.
  dGTP => Deoxyguanosine. dGTP + H2O <=> Deoxyguanosine + Triphosphate (R01856, EC 3.1.5.1). Catalysed by dGTPase: LSG25_16755.
  GTP => Guanosine 3'-diphosphate 5'-triphosphate. ATP + GTP <=> AMP + Guanosine 3'-diphosphate 5'-triphosphate (R00429, EC 2.7.6.5). Catalysed by GTP pyrophosphokinase: LSG25_06600; GTP diphosphokinase / guanosine-3',5'-bis(diphosphate) 3'-diphosphatase: LSG25_03210.
  Guanosine 3'-diphosphate 5'-triphosphate <=> Guanosine 3',5'-bis(diphosphate). Guanosine 3'-diphosphate 5'-triphosphate + H2O <=> Guanosine 3',5'-bis(diphosphate) + Orthophosphate (R03409, EC 3.6.1.11, 3.6.1.40). Catalysed by exopolyphosphatase / guanosine-5'-triphosphate,3'-diphosphate pyrophosphatase: LSG25_07490.
  Guanosine 3',5'-bis(diphosphate) <=> GDP. Guanosine 3',5'-bis(diphosphate) + H2O <=> GDP + Diphosphate (R00336, EC 3.1.7.2). Catalysed by GTP diphosphokinase / guanosine-3',5'-bis(diphosphate) 3'-diphosphatase: LSG25_03210.
  IDP <=> ITP. ATP + IDP <=> ADP + ITP (R00722, EC 2.7.4.6). Catalysed by nucleoside-diphosphate kinase: ndk.
  ITP => IMP. ITP + H2O <=> IMP + Diphosphate (R00720, EC 3.6.1.66). Catalysed by XTP/dITP diphosphohydrolase: rdgB.
  alpha-D-Ribose 1-phosphate <=> D-Ribose 5-phosphate (R01057, EC 5.4.2.2). Catalysed by phosphoglucomutase: pgm (LSG25_02755); phosphomannomutase / phosphoglucomutase: LSG25_19330.
  XTP => Xanthosine 5'-phosphate. XTP + H2O <=> Xanthosine 5'-phosphate + Diphosphate (R02720, EC 3.6.1.66). Catalysed by XTP/dITP diphosphohydrolase: rdgB.
  dIDP <=> dITP. ATP + dIDP <=> ADP + dITP (R03530, EC 2.7.4.6). Catalysed by nucleoside-diphosphate kinase: ndk.
  dITP => 2'-Deoxyinosine 5'-phosphate. dITP + H2O <=> 2'-Deoxyinosine 5'-phosphate + Diphosphate (R03531, EC 3.6.1.66). Catalysed by XTP/dITP diphosphohydrolase: rdgB.
  3'-AMP => Adenosine. 3'-AMP + H2O <=> Adenosine + Orthophosphate (R01562, EC 3.1.3.6). Catalysed by 5'/3'-nucleotidase: surE.
  Guanosine 3'-phosphate => Guanosine. Guanosine 3'-phosphate + H2O <=> Guanosine + Orthophosphate (R02148, EC 3.1.3.6). Catalysed by 5'/3'-nucleotidase: surE.
  Sulfate => Adenylyl sulfate. ATP + Sulfate <=> Diphosphate + Adenylyl sulfate (R00529, EC 2.7.7.4). Catalysed by sulfate adenylyltransferase subunit 1: LSG25_12610; sulfate adenylyltransferase subunit 2: cysD (LSG25_12615).

Modules complete in this genome
  De novo purine biosynthesis, PRPP + glutamine => IMP (M00048)
  Adenine ribonucleotide biosynthesis, IMP => ADP,ATP (M00049)
  Guanine ribonucleotide biosynthesis, IMP => GDP,GTP (M00050)
  Deoxyribonucleotide biosynthesis, ADP/GDP/CDP/UDP => dATP/dGTP/dCTP/dUTP (M00053)
  PRPP biosynthesis, ribose-5P => PRPP (M00005)
  Purine degradation, xanthine => urea (M00546)
  Guanine ribonucleotide degradation, GMP => Urate (M00959)
  Adenine ribonucleotide degradation, AMP => Urate (M00958)
